EMBL GEMs Bacillus litoralis C44: Glyoxylate Metabolism
Organism: Bacillus litoralis C44
3 reactions and 3 genes.
The model file names no subsystems; reactions are grouped by the subsystem or pathway that their identifiers have in BiGG, VMH, KEGG or MetaCyc, so a group may be only a fragment of its pathway.

1. Glycerate kinase, EC 2.7.1.31
   ATP + (R)-Glycerate -> 3-Phospho-D-glycerate + ADP + H+  (cytosol)
   Genes: WP_066338581.1

2. Glycolate dehydrogenase (NAD), EC 1.1.1.79
   Glyoxylate + H+ + Nicotinamide adenine dinucleotide - reduced -> Glycolate + Nicotinamide adenine dinucleotide  (cytosol)
   Genes: WP_066325011.1 or WP_066340776.1

3. Glycolate dehydrogenase (NADP), EC 1.1.1.79
   Glyoxylate + H+ + Nicotinamide adenine dinucleotide phosphate - reduced -> Glycolate + Nicotinamide adenine dinucleotide phosphate  (cytosol)
   Genes: WP_066325011.1 or WP_066340776.1